Predicted complex IGFBP3-NBR1-SRM
Organism: Homo sapiens
Complex Portal accession: CPX-18024

Components:
IGFBP3 (Insulin-like growth factor-binding protein 3, UniProt P17936)
SRM (Spermidine synthase, UniProt P19623)
NBR1 (Next to BRCA1 gene 1 protein, UniProt Q14596)

hu.MAP: huMAP3_14288.1
Evidence: machine learning method evidence used in automatic assertion (ECO:0008004)